Organism: Methylovulum psychrotolerans. Proteins placed by automatic annotation (unreviewed entries).

Sub-pathway: (S)-tetrahydrodipicolinate from L-aspartate
Step 1 of 4: aspartate kinase (EC 2.7.2.4). Genes: AADEFJLK_02507 (A0A1Z4C0X1)
  L-aspartate + ATP = 4-phospho-L-aspartate + ADP [RHEA:23776]
Step 2 of 4: aspartate-semialdehyde dehydrogenase (EC 1.2.1.11). Genes: asd (AADEFJLK_03070, A0A1Z4BUW1)
  L-aspartate 4-semialdehyde + phosphate + NADP(+) = 4-phospho-L-aspartate + NADPH + H(+) [RHEA:24284]
Step 3 of 4: 4-hydroxy-tetrahydrodipicolinate synthase (EC 4.3.3.7). Genes: dapA (AADEFJLK_03711, A0A2S5CI85)
  L-aspartate 4-semialdehyde + pyruvate = (2S,4S)-4-hydroxy-2,3,4,5-tetrahydrodipicolinate + H2O + H(+) [RHEA:34171]
Step 4 of 4: 4-hydroxy-tetrahydrodipicolinate reductase (EC 1.17.1.8). Genes: dapB (AADEFJLK_02459, A0A2S5CLH1)
  (S)-2,3,4,5-tetrahydrodipicolinate + NAD(+) + H2O = (2S,4S)-4-hydroxy-2,3,4,5-tetrahydrodipicolinate + NADH + H(+) [RHEA:35323]
  (S)-2,3,4,5-tetrahydrodipicolinate + NADP(+) + H2O = (2S,4S)-4-hydroxy-2,3,4,5-tetrahydrodipicolinate + NADPH + H(+) [RHEA:35331]

Sub-pathway: LL-2,6-diaminopimelate from (S)-tetrahydrodipicolinate (succinylase route)
Step 1 of 3: 2,3,4,5-tetrahydropyridine-2,6-dicarboxylate N-succinyltransferase (EC 2.3.1.117). Genes: dapD (AADEFJLK_01590, A0A2S5CQA5)
  (S)-2,3,4,5-tetrahydrodipicolinate + succinyl-CoA + H2O = (S)-2-succinylamino-6-oxoheptanedioate + CoA [RHEA:17325]
Step 3 of 3: succinyl-diaminopimelate desuccinylase (EC 3.5.1.18). Genes: dapE (AADEFJLK_00617, A0A2S5CS72)
  N-succinyl-(2S,6S)-2,6-diaminopimelate + H2O = (2S,6S)-2,6-diaminopimelate + succinate [RHEA:22608]

Sub-pathway: DL-2,6-diaminopimelate from LL-2,6-diaminopimelate
Step 1 of 1: diaminopimelate epimerase (EC 5.1.1.7). Genes: dapF (AADEFJLK_01246, A0A2S5CPH5)
  (2S,6S)-2,6-diaminopimelate = meso-2,6-diaminopimelate [RHEA:15393]

Sub-pathway: L-lysine from DL-2,6-diaminopimelate
Step 1 of 1: diaminopimelate decarboxylase (EC 4.1.1.20). Genes: lysA (AADEFJLK_01430, A0A2S5CPY4)
  meso-2,6-diaminopimelate + H(+) = L-lysine + CO2 [RHEA:15101]

Pathway: L-lysine biosynthesis via DAP pathway (amino-acid biosynthesis) in Methylovulum psychrotolerans.
